RNA degradation - Alistipes putredinis
KEGG pathway aput03018
Organism: Alistipes putredinis (Prokaryotes > Bacteria > Bacteroidota > Alistipes)
The steps and any description are KEGG's general ones. This genome's genes are matched to them by orthology.
Class: Genetic Information Processing > Folding, sorting and degradation

[Genes]
  L6V35_07810: RecQ family ATP-dependent DNA helicase [K03654; EC 5.6.2.4]
  rho (L6V35_08915): transcription termination factor Rho [K03628]
  dnaK (L6V35_06645): molecular chaperone DnaK [K04043]
